L-tryptophan degradation via kynurenine pathway in Luteimonas gilva

Class: Amino-acid degradation. Proteins placed by automatic annotation (unreviewed entries).

Sub-pathway: L-kynurenine from L-tryptophan
Step 1 of 2: tryptophan 2,3-dioxygenase (EC 1.13.11.11). Genes: kynA (FCE95_16055, A0A4U5JLN2)
  L-tryptophan + O2 = N-formyl-L-kynurenine [RHEA:24536]
